Pathway: Citrate cycle (TCA cycle) - Kosakonia oryzendophytica
KEGG pathway koo00020
Organism: Kosakonia oryzendophytica (Prokaryotes > Bacteria > Enterobacteria > Kosakonia)
Derived from the reference map by orthology, which does not show that the pathway is active here.
Only part of this genome's gene assignments is listed here.
Class: Metabolism > Carbohydrate metabolism

Citrate cycle, second carbon oxidation, 2-oxoglutarate => oxaloacetate (module M00011, complete in this genome):
1) 2-Oxoglutarate + Enzyme N6-(lipoyl)lysine => [Dihydrolipoyllysine-residue succinyltransferase] S-succinyldihydrolipoyllysine. 2-Oxoglutarate + Thiamin diphosphate <=> 3-Carboxy-1-hydroxypropyl-ThPP + CO2 (R00621, EC 1.2.4.2). Catalysed by 2-oxoglutarate dehydrogenase E1 component: sucA (O9K67_17195). Then: 3-Carboxy-1-hydroxypropyl-ThPP + Enzyme N6-(lipoyl)lysine <=> [Dihydrolipoyllysine-residue succinyltransferase] S-succinyldihydrolipoyllysine + Thiamin diphosphate (R03316, EC 1.2.4.2). Catalysed by 2-oxoglutarate dehydrogenase E1 component: sucA. Alternatively: 2-Oxoglutarate + Enzyme N6-(lipoyl)lysine <=> [Dihydrolipoyllysine-residue succinyltransferase] S-succinyldihydrolipoyllysine + CO2 (R01700, EC 1.2.4.2). Catalysed by 2-oxoglutarate dehydrogenase E1 component: sucA.
2) [Dihydrolipoyllysine-residue succinyltransferase] S-succinyldihydrolipoyllysine <=> Succinyl-CoA + Enzyme N6-(dihydrolipoyl)lysine. Succinyl-CoA + Enzyme N6-(dihydrolipoyl)lysine <=> CoA + [Dihydrolipoyllysine-residue succinyltransferase] S-succinyldihydrolipoyllysine (R02570, EC 2.3.1.61). Catalysed by 2-oxoglutarate dehydrogenase E2 component (dihydrolipoamide succinyltransferase): odhB (O9K67_17190).
3) Enzyme N6-(dihydrolipoyl)lysine <=> Enzyme N6-(lipoyl)lysine. Enzyme N6-(dihydrolipoyl)lysine + NAD+ <=> Enzyme N6-(lipoyl)lysine + NADH + H+ (R07618, EC 1.8.1.4). Catalysed by dihydrolipoyl dehydrogenase: lpdA (O9K67_20540).
4) Succinyl-CoA <=> Succinate. ATP + Succinate + CoA <=> ADP + Orthophosphate + Succinyl-CoA (R00405, EC 6.2.1.5). Catalysed by succinyl-CoA synthetase alpha subunit: sucD (O9K67_17180); succinyl-CoA synthetase beta subunit: sucC (O9K67_17185).
5) Succinate <=> Fumarate. Quinone + Succinate <=> Hydroquinone + Fumarate (R02164, EC 1.3.5.1). Catalysed by succinate dehydrogenase flavoprotein subunit: sdhA (O9K67_17205); succinate dehydrogenase iron-sulfur subunit: sdhB (O9K67_17200); succinate dehydrogenase cytochrome b subunit: sdhC (O9K67_17215); succinate dehydrogenase membrane anchor subunit: sdhD (O9K67_17210); succinate dehydrogenase flavoprotein subunit: frdA (O9K67_22410); succinate dehydrogenase iron-sulfur subunit: O9K67_22415; succinate dehydrogenase subunit C: frdC (O9K67_22420); succinate dehydrogenase subunit D: frdD (O9K67_22425).
6) Fumarate <=> (S)-Malate. (S)-Malate <=> Fumarate + H2O (R01082, EC 4.2.1.2). Catalysed by fumarate hydratase D: fumD (O9K67_14445); fumarate hydratase, class I: fumA (O9K67_10915), fumA (O9K67_13700); fumarate hydratase, class II: fumC (O9K67_13695).
7) (S)-Malate => Oxaloacetate. (S)-Malate + NAD+ <=> Oxaloacetate + NADH + H+ (R00342, EC 1.1.1.37). Catalysed by malate dehydrogenase: mdh (O9K67_02730). Alternatively: (S)-Malate + Quinone <=> Oxaloacetate + Hydroquinone (R00361, EC 1.1.5.4). Catalysed by malate dehydrogenase (quinone): mqo (O9K67_08010), mqo (O9K67_10950).

Pyruvate oxidation, pyruvate => acetyl-CoA (module M00307, complete in this genome):
1) Pyruvate + Thiamin diphosphate => 2-(alpha-Hydroxyethyl)thiamine diphosphate. Pyruvate + Thiamin diphosphate <=> 2-(alpha-Hydroxyethyl)thiamine diphosphate + CO2 (R00014, EC 1.2.4.1). Catalysed by pyruvate dehydrogenase E1 component: aceE (O9K67_20550).
2) 2-(alpha-Hydroxyethyl)thiamine diphosphate + Enzyme N6-(lipoyl)lysine <=> [Dihydrolipoyllysine-residue acetyltransferase] S-acetyldihydrolipoyllysine + Thiamin diphosphate (R03270, EC 1.2.4.1). Catalysed by pyruvate dehydrogenase E1 component: aceE.
3) [Dihydrolipoyllysine-residue acetyltransferase] S-acetyldihydrolipoyllysine <=> Acetyl-CoA + Enzyme N6-(dihydrolipoyl)lysine. Acetyl-CoA + Enzyme N6-(dihydrolipoyl)lysine <=> CoA + [Dihydrolipoyllysine-residue acetyltransferase] S-acetyldihydrolipoyllysine (R02569, EC 2.3.1.12). Catalysed by pyruvate dehydrogenase E2 component (dihydrolipoyllysine-residue acetyltransferase): aceF (O9K67_20545).
  Alternative to steps 1-3: Pyruvate => Acetyl-CoA. Pyruvate + CoA + NAD+ <=> Acetyl-CoA + CO2 + NADH + H+ (R00209, EC 1.2.1.104). Catalysed by pyruvate dehydrogenase E1 component: aceE; dihydrolipoyl dehydrogenase: lpdA; pyruvate dehydrogenase E2 component (dihydrolipoyllysine-residue acetyltransferase): aceF. Alternatively: 2 Reduced ferredoxin + Acetyl-CoA + CO2 + 2 H+ <=> 2 Oxidized ferredoxin + Pyruvate + CoA (R01196, EC 1.2.7.1). Catalysed by pyruvate-ferredoxin/flavodoxin oxidoreductase: nifJ (O9K67_11850), nifJ (O9K67_12960). Alternatively: Pyruvate + CoA + Oxidized flavodoxin <=> Acetyl-CoA + CO2 + Reduced flavodoxin (R10866, EC 1.2.8.1). Catalysed by pyruvate-ferredoxin/flavodoxin oxidoreductase: nifJ.
4) Enzyme N6-(dihydrolipoyl)lysine <=> Enzyme N6-(lipoyl)lysine. Reaction R07618 (lpdA), as in step 3 of module M00011.

Citrate cycle, first carbon oxidation, oxaloacetate => 2-oxoglutarate (module M00010, complete in this genome):
1) Oxaloacetate + Acetyl-CoA <=> Citrate. Reaction R00351.
2) Citrate <=> Isocitrate. Citrate <=> cis-Aconitate + H2O (R01325, EC 4.2.1.3). Catalysed by aconitate hydratase 2 / 2-methylisocitrate dehydratase: acnB (O9K67_20530); aconitate hydratase A / 2-methylisocitrate dehydratase: acnA (O9K67_11645). Then: Isocitrate <=> cis-Aconitate + H2O (R01900, EC 4.2.1.3). Catalysed by aconitate hydratase 2 / 2-methylisocitrate dehydratase: acnB; aconitate hydratase A / 2-methylisocitrate dehydratase: acnA. Alternatively: Citrate <=> Isocitrate (R01324, EC 4.2.1.3). Catalysed by aconitate hydratase 2 / 2-methylisocitrate dehydratase: acnB; aconitate hydratase A / 2-methylisocitrate dehydratase: acnA.
3) Isocitrate => 2-Oxoglutarate. Isocitrate + NADP+ <=> Oxalosuccinate + NADPH + H+ (R01899, EC 1.1.1.42). Catalysed by isocitrate dehydrogenase: icd (O9K67_14865). Then: Oxalosuccinate <=> 2-Oxoglutarate + CO2 (R00268, EC 1.1.1.42). Catalysed by isocitrate dehydrogenase: icd. Alternatively: Isocitrate + NADP+ <=> 2-Oxoglutarate + CO2 + NADPH + H+ (R00267, EC 1.1.1.42). Catalysed by isocitrate dehydrogenase: icd.

Further reactions:
  Oxaloacetate => Phosphoenolpyruvate. ATP + Oxaloacetate <=> ADP + Phosphoenolpyruvate + CO2 (R00341, EC 4.1.1.49). Catalysed by phosphoenolpyruvate carboxykinase (ATP): pckA (O9K67_01975).

Modules complete in this genome:
  Citrate cycle, first carbon oxidation, oxaloacetate => 2-oxoglutarate (M00010)
  Citrate cycle, second carbon oxidation, 2-oxoglutarate => oxaloacetate (M00011)
  Gluconeogenesis, oxaloacetate => fructose-6P (M00003)
  Pyruvate oxidation, pyruvate => acetyl-CoA (M00307)
